Organism: Bifidobacterium breve DSM 20213 = JCM 1192. Proteins placed by automatic annotation (unreviewed entries).

Sub-pathway: 2-oxobutanoate from L-threonine
Step 1 of 1: threonine ammonia-lyase (EC 4.3.1.19). Genes: ilvA (BIFBRE_02803, D4BL71)
  L-threonine = 2-oxobutanoate + NH4(+) [RHEA:22108]

Sub-pathway: L-isoleucine from 2-oxobutanoate
Step 1 of 4: acetolactate synthase (EC 2.2.1.6). Genes: ilvN (BIFBRE_03282, D4BMI7), ilvB (BIFBRE_03283, D4BMI8)
  2 pyruvate + H(+) = (2S)-2-acetolactate + CO2 [RHEA:25249]
Step 2 of 4: ketol-acid reductoisomerase (NADP(+)) (EC 1.1.1.86); ketol-acid reductoisomerase [NAD(P)(+)] (EC 1.1.1.383). Genes: ilvC (BIFBRE_02988, D4BLQ1), ilvC (BIFBRE_02990, D4BLQ3)
  (2R)-2,3-dihydroxy-3-methylbutanoate + NADP(+) = (2S)-2-acetolactate + NADPH + H(+) [RHEA:22068]
  (2R,3R)-2,3-dihydroxy-3-methylpentanoate + NADP(+) = (S)-2-ethyl-2-hydroxy-3-oxobutanoate + NADPH + H(+) [RHEA:13493]
Step 3 of 4: dihydroxy-acid dehydratase (EC 4.2.1.9). Genes: ilvD (BIFBRE_04658, D4BRC2)
  (2R)-2,3-dihydroxy-3-methylbutanoate = 3-methyl-2-oxobutanoate + H2O [RHEA:24809]
  (2R,3R)-2,3-dihydroxy-3-methylpentanoate = (S)-3-methyl-2-oxopentanoate + H2O [RHEA:27694]
Step 4 of 4: branched-chain-amino-acid transaminase (EC 2.6.1.42). Genes: ilvE (BIFBRE_03918, D4BPA9)
  L-valine + 2-oxoglutarate = 3-methyl-2-oxobutanoate + L-glutamate [RHEA:24813]
  L-isoleucine + 2-oxoglutarate = (S)-3-methyl-2-oxopentanoate + L-glutamate [RHEA:24801]
  L-leucine + 2-oxoglutarate = 4-methyl-2-oxopentanoate + L-glutamate [RHEA:18321]

Pathway: L-isoleucine biosynthesis (amino-acid biosynthesis) in Bifidobacterium breve DSM 20213 = JCM 1192.
